Fatty Acid Metabolism in Acinetobacter soli GFJ2
Subsystem of EMBL GEMs Acinetobacter soli GFJ2, a genome-scale metabolic model of Acinetobacter soli GFJ2. It holds 4 reactions and 3 genes.
The model file names no subsystems; reactions are grouped by the subsystem or pathway that their identifiers have in BiGG, VMH, KEGG or MetaCyc, so a group may be only a fragment of its pathway.

reaction | equation | compartment | EC | gene rule | PMID
DESAT16: Palmitoyl CoA desaturase  n C160CoA   n C161CoA | H+ + Nicotinamide adenine dinucleotide phosphate - reduced + O2 + Palmitoyl-CoA (n-C16:0CoA) → 2 H2O + Hexadecenoyl-CoA (n-C16:1CoA) + Nicotinamide adenine dinucleotide phosphate | cytosol | 1.14.19.1 | KCV09_RS01995 or WP_076033518.1 | -
DESAT18: Stearoyl CoA desaturase  n C180CoA   n C181CoA | H+ + Nicotinamide adenine dinucleotide phosphate - reduced + O2 + Stearoyl-CoA (n-C18:0CoA) → 2 H2O + Nicotinamide adenine dinucleotide phosphate + Octadecenoyl-CoA (n-C18:1CoA) | cytosol | 1.14.19.1 | WP_076033518.1 | -
MCD: Malonyl-CoA Decarboxylase cytoplasmic | H+ + Malonyl-CoA → Acetyl-CoA + CO2 | cytosol | 4.1.1.9 | WP_076032874.1 | -
PLCD | H2O + Phosphatidyl 1D myo inositol → 1,2-Diacyl-sn-glycerol (dihexadecanoyl, n-C16:0) + H+ + 1D-myo-Inositol 1-phosphate | cytosol | - | - | -